Pathway: Alanine, aspartate and glutamate metabolism - Bacillus rossius redtenbacheri
KEGG pathway bror00250
Organism: Bacillus rossius redtenbacheri (Eukaryotes > Animals > Insects > other Insecta)
Projected from a reference pathway through KEGG orthologs, so not all of it need apply to this organism.
Class: Metabolism > Amino acid metabolism

## GABA (gamma-Aminobutyrate) shunt (module M00027, complete in this genome)
1) L-Glutamate => 4-Aminobutanoate. L-Glutamate <=> 4-Aminobutanoate + CO2 (R00261, EC 4.1.1.15). Catalysed by glutamate decarboxylase: Gad1 (134539438).
2) 4-Aminobutanoate <=> Succinate semialdehyde. 4-Aminobutanoate + 2-Oxoglutarate <=> Succinate semialdehyde + L-Glutamate (R01648, EC 2.6.1.19). Catalysed by 4-aminobutyrate aminotransferase / (S)-3-amino-2-methylpropionate transaminase: Gabat (134540261).
3) Succinate semialdehyde => Succinate. Succinate semialdehyde + NAD+ + H2O <=> Succinate + NADH + H+ (R00713, EC 1.2.1.24). Catalysed by succinate-semialdehyde dehydrogenase: 134541484, 134541596.

## Further reactions
  L-Glutamate <=> Ammonia + 2-Oxoglutarate. L-Glutamate + NAD+ + H2O <=> 2-Oxoglutarate + Ammonia + NADH + H+ (R00243, EC 1.4.1.3). Catalysed by glutamate dehydrogenase (NAD(P)+): Gdh (134543144).
  L-Glutamine + 2-Oxoglutarate => L-Glutamate. 2 L-Glutamate + NAD+ <=> L-Glutamine + 2-Oxoglutarate + NADH + H+ (R00093, EC 1.4.1.14). Catalysed by glutamate synthase (NADH): 134529642.
  L-Glutamate <=> Ammonia + 2-Oxoglutarate. L-Glutamate + NADP+ + H2O <=> 2-Oxoglutarate + Ammonia + NADPH + H+ (R00248, EC 1.4.1.3). Catalysed by glutamate dehydrogenase (NAD(P)+): Gdh.
  L-Glutamate => L-Glutamine. ATP + L-Glutamate + Ammonia <=> ADP + Orthophosphate + L-Glutamine (R00253, EC 6.3.1.2). Catalysed by glutamine synthetase: Gs2 (134527233).
  L-Glutamine => Ammonia + L-Glutamate. L-Glutamine + H2O <=> L-Glutamate + Ammonia (R00256, EC 3.5.1.2, 6.3.5.5). Catalysed by glutaminase: GLS (134529455); carbamoyl-phosphate synthase / aspartate carbamoyltransferase / dihydroorotase: rudimentary (134530556).
  L-Glutamine => Carbamoyl phosphate. 2 ATP + L-Glutamine + HCO3- + H2O <=> 2 ADP + Orthophosphate + L-Glutamate + Carbamoyl phosphate (R00575, EC 6.3.5.5). Catalysed by carbamoyl-phosphate synthase / aspartate carbamoyltransferase / dihydroorotase: rudimentary.
  2-Oxoglutaramate => 2-Oxoglutarate. 2-Oxoglutaramate + H2O <=> 2-Oxoglutarate + Ammonia (R00269, EC 3.5.1.3). Catalysed by omega-amidase: 134527395, 134529814.
  L-Glutamine => D-Glucosamine 6-phosphate. L-Glutamine + D-Fructose 6-phosphate <=> L-Glutamate + D-Glucosamine 6-phosphate (R00768, EC 2.6.1.16). Catalysed by glutamine---fructose-6-phosphate transaminase (isomerizing): 134528122.
  L-Glutamine => 5-Phosphoribosylamine. 5-Phosphoribosylamine + Diphosphate + L-Glutamate <=> L-Glutamine + 5-Phospho-alpha-D-ribose 1-diphosphate + H2O (R01072, EC 2.4.2.14). Catalysed by amidophosphoribosyltransferase: 134545176.
  (S)-1-Pyrroline-5-carboxylate <=> L-Glutamate. (S)-1-Pyrroline-5-carboxylate + NAD+ + 2 H2O <=> L-Glutamate + NADH + H+ (R00707, EC 1.2.1.88). Catalysed by 1-pyrroline-5-carboxylate dehydrogenase: P5CDh1 (134529851).
  (S)-1-Pyrroline-5-carboxylate <=> L-Glutamate. (S)-1-Pyrroline-5-carboxylate + NADP+ + 2 H2O <=> L-Glutamate + NADPH + H+ (R00708, EC 1.2.1.88). Catalysed by 1-pyrroline-5-carboxylate dehydrogenase: P5CDh1.
  L-Alanine <=> Pyruvate. L-Alanine + 2-Oxoglutarate <=> Pyruvate + L-Glutamate (R00258, EC 2.6.1.2). Catalysed by alanine transaminase: 134537939.
  L-Alanine => Pyruvate. L-Alanine + Glyoxylate <=> Pyruvate + Glycine (R00369, EC 2.6.1.44). Catalysed by alanine-glyoxylate transaminase / (R)-3-amino-2-methylpropionate-pyruvate transaminase: 134537734; alanine-glyoxylate transaminase / serine-glyoxylate transaminase / serine-pyruvate transaminase: Agxt (134537092).
  2-Oxosuccinamate => Oxaloacetate. 2-Oxosuccinamate + H2O <=> Oxaloacetate + Ammonia (R00348, EC 3.5.1.3). Catalysed by omega-amidase: 134527395, 134529814.
  L-Aspartate <=> Oxaloacetate. L-Aspartate + 2-Oxoglutarate <=> Oxaloacetate + L-Glutamate (R00355, EC 2.6.1.1). Catalysed by aspartate aminotransferase, cytoplasmic: Got1 (134539030), 134540834; aspartate aminotransferase, mitochondrial: Got2 (134530742).
  D-Aspartate => Oxaloacetate. D-Aspartate + H2O + Oxygen <=> Oxaloacetate + Ammonia + Hydrogen peroxide (R00359, EC 1.4.3.1). Catalysed by D-aspartate oxidase: Daao1 (134544302).
  L-Asparagine => L-Aspartate. L-Asparagine + H2O <=> L-Aspartate + Ammonia (R00485, EC 3.5.1.1). Catalysed by L-asparaginase / beta-aspartyl-peptidase: 134539326.
  L-Aspartate <=> L-Asparagine. ATP + L-Aspartate + L-Glutamine + H2O <=> AMP + Diphosphate + L-Asparagine + L-Glutamate (R00578, EC 6.3.5.4). Catalysed by asparagine synthase (glutamine-hydrolysing): AsnS (134532792).
  L-Aspartate => N6-(1,2-Dicarboxyethyl)-AMP. GTP + IMP + L-Aspartate <=> GDP + Orthophosphate + N6-(1,2-Dicarboxyethyl)-AMP (R01135, EC 6.3.4.4). Catalysed by adenylosuccinate synthase: Adss (134535976).
  N6-(1,2-Dicarboxyethyl)-AMP => Fumarate. N6-(1,2-Dicarboxyethyl)-AMP <=> Fumarate + AMP (R01083, EC 4.3.2.2). Catalysed by adenylosuccinate lyase: Adsl (134537722).
  L-Aspartate => N-Carbamoyl-L-aspartate. Carbamoyl phosphate + L-Aspartate <=> Orthophosphate + N-Carbamoyl-L-aspartate (R01397, EC 2.1.3.2). Catalysed by carbamoyl-phosphate synthase / aspartate carbamoyltransferase / dihydroorotase: rudimentary.
  L-Aspartate => N-(L-Arginino)succinate. ATP + L-Citrulline + L-Aspartate <=> AMP + Diphosphate + N-(L-Arginino)succinate (R01954, EC 6.3.4.5). Catalysed by argininosuccinate synthase: Ass (134534954).
  N-(L-Arginino)succinate => Fumarate. N-(L-Arginino)succinate <=> Fumarate + L-Arginine (R01086, EC 4.3.2.1). Catalysed by argininosuccinate lyase: Argl (134534021).
  N-Acetylaspartylglutamate => N-Acetyl-L-aspartate. N-Acetylaspartylglutamate + H2O <=> N-Acetyl-L-aspartate + L-Glutamate (R10687, EC 3.4.17.21). Catalysed by glutamate carboxypeptidase II (folate hydrolase 1): 134535859.
  N-Acetylaspartylglutamylglutamate => N-Acetylaspartylglutamate. N-Acetylaspartylglutamylglutamate + H2O <=> N-Acetylaspartylglutamate + L-Glutamate (R10688, EC 3.4.17.21). Catalysed by glutamate carboxypeptidase II (folate hydrolase 1): 134535859.

## Modules complete in this genome
  GABA (gamma-Aminobutyrate) shunt (M00027)
